Tetrahydrofolate biosynthesis in Lederbergia galactosidilytica

Class: Cofactor biosynthesis. Proteins placed by automatic annotation (unreviewed entries).

Sub-pathway: 2-amino-4-hydroxy-6-hydroxymethyl-7,8-dihydropteridine diphosphate from 7,8-dihydroneopterin triphosphate
Step 3 of 4: dihydroneopterin aldolase (EC 4.1.2.25). Genes: ABB05_09835 (A0A177ZVZ0)
  7,8-dihydroneopterin = 6-hydroxymethyl-7,8-dihydropterin + glycolaldehyde [RHEA:10540]
Step 4 of 4: 2-amino-4-hydroxy-6-hydroxymethyldihydropteridine diphosphokinase (EC 2.7.6.3). Genes: ABB05_09840 (A0A0Q9XYA1)
  6-hydroxymethyl-7,8-dihydropterin + ATP = (7,8-dihydropterin-6-yl)methyl diphosphate + AMP + H(+) [RHEA:11412]

Sub-pathway: 7,8-dihydrofolate from 2-amino-4-hydroxy-6-hydroxymethyl-7,8-dihydropteridine diphosphate and 4-aminobenzoate
Step 1 of 2: dihydropteroate synthase (EC 2.5.1.15). Genes: ABB05_09830 (A0A177ZW00)
  (7,8-dihydropterin-6-yl)methyl diphosphate + 4-aminobenzoate = 7,8-dihydropteroate + diphosphate [RHEA:19949]

Sub-pathway: 5,6,7,8-tetrahydrofolate from 7,8-dihydrofolate
Step 1 of 1: dihydrofolate reductase (EC 1.5.1.3). Genes: ABB05_15270 (A0A177ZKE3), ABB05_00430 (A0A178A7M6)
  (6S)-5,6,7,8-tetrahydrofolate + NADP(+) = 7,8-dihydrofolate + NADPH + H(+) [RHEA:15009]
